AGORA2 Herbaspirillum huttiense NFYY 53159: Purine catabolism
Organism: Herbaspirillum huttiense NFYY 53159
7 reactions and 11 genes.
Reactions are grouped by the subsystem they have in other AGORA2 strains.

- 5-amino-1-(5-phospho-D-ribosyl)imidazole-4-carboxylate + H+ → 5-amino-1-(5-phospho-D-ribosyl)imidazole + CO2 in the cytoplasm. 5aizc decarboxylase (EC 4.1.1.21), encoded by (Herbaspirillum_huttiense_NFYY_53159__.RAST.CDS.768 and Herbaspirillum_huttiense_NFYY_53159__.RAST.CDS.769) or Herbaspirillum_huttiense_NFYY_53159__.RAST.CDS.769 or Herbaspirillum_huttiense_NFYY_53159__.RAST.CDS.768.
- Adenosine + H2O + H+ → Inosine + Ammonium in the cytoplasm. Adenosine Deaminase (EC 3.5.4.4), encoded by Herbaspirillum_huttiense_NFYY_53159__.RAST.CDS.2668 or Herbaspirillum_huttiense_NFYY_53159__.RAST.CDS.4534.
- Adenosine + H2O → Adenine + D-ribose in the cytoplasm. adenosine hydrolase (EC 3.2.2.8), encoded by Herbaspirillum_huttiense_NFYY_53159__.RAST.CDS.2667.
- Guanine + H2O + H+ → Ammonium + Xanthine in the cytoplasm. Guanine Deaminase (EC 3.5.4.3), encoded by Herbaspirillum_huttiense_NFYY_53159__.RAST.CDS.3480 or Herbaspirillum_huttiense_NFYY_53159__.RAST.CDS.3467.
- 5-Phospho-alpha-D-ribose 1-diphosphate + Xanthine → Diphosphate + Xanthosine 5-phosphate in the cytoplasm. xanthine phosphoribosyltransferase (EC 2.4.2.22, 2.4.2.8), encoded by Herbaspirillum_huttiense_NFYY_53159__.RAST.CDS.3132.
- H2O + NAD+ + Xanthine → H+ + NADH + Urate in the cytoplasm. Xanthine:NAD+ Oxidoreductase (EC 1.17.1.4), encoded by Herbaspirillum_huttiense_NFYY_53159__.RAST.CDS.3478 and Herbaspirillum_huttiense_NFYY_53159__.RAST.CDS.3477 and Herbaspirillum_huttiense_NFYY_53159__.RAST.CDS.3477.
- H2O + IMP → Inosine + phosphate in the cytoplasm. 5-Nucleotidase (IMP) (EC 3.1.3.5, 3.1.3.99), encoded by Herbaspirillum_huttiense_NFYY_53159__.RAST.CDS.4515.